Riboflavin/FAD biosynthesis in Pseudohalocynthiibacter aestuariivivens RR4-35

Genome GCF_011040495.1 (Alphaproteobacteria); 7 of 12 orthologous groups present.

- ribA, GTP cyclohydrolase II (COG0807; EC 3.5.4.25): G5B38_RS06515 (WP_165193407.1, 379 aa), G5B38_RS13050 (WP_165195581.1, 363 aa), G5B38_RS18020 (WP_165197331.1, 377 aa)
- RibD1, Diaminohydroxyphosphoribosylaminopyrimidine deaminase (COG0117; EC 3.5.4.26): G5B38_RS06380 (WP_277425191.1, 364 aa)
- RibD2, 5-amino-6-(5-phosphoribosylamino)uracil reductase (COG1985; EC 1.1.1.193): G5B38_RS06380 (WP_277425191.1, 364 aa)
- RibB, 3,4-dihydroxy-2-butanone 4-phosphate synthase (COG0108; EC 4.1.99.12): G5B38_RS06515 (WP_165193407.1, 379 aa), G5B38_RS18020 (WP_165197331.1, 377 aa)
- RibE, 6,7-dimethyl-8-ribityllumazine synthase (COG0054; EC 2.5.1.78): G5B38_RS10185 (WP_277425166.1, 150 aa), G5B38_RS18025 (WP_165197332.1, 181 aa)
- RibC, Riboflavin synthase (COG0307; EC 2.5.1.9): G5B38_RS06275 (WP_165193338.1, 195 aa)
- RibF1, FAD synthase (COG0196; EC 2.7.7.2): G5B38_RS08005 (WP_165193890.1, 312 aa)
Not found in this genome: gch3 (COG2429), ArfB (COG1402), RibCA (COG1731), RifK (COG1339), RibL (COG0615)
